Folate transport and metabolism - Ruminococcaceae bacterium CPB6
KEGG pathway rbp04981
Organism: Ruminococcaceae bacterium CPB6 (Prokaryotes > Bacteria > Clostridia > unclassified Oscillospiraceae)
Projected from a reference pathway through KEGG orthologs, so not all of it need apply to this organism.
Class: Organismal Systems > Digestive system

Genes:
  B6259_02900: 5-formyltetrahydrofolate cyclo-ligase [K01934; EC 6.3.3.2]
  glyA (B6259_04210): serine hydroxymethyltransferase [K00600; EC 2.1.2.1]
  B6259_03520: homocysteine methyltransferase [K00548; EC 2.1.1.13]
